PGSC0003DMG400025303 targets
Solanum tuberosum, PlantRegMap

Method: promoter scan with the factor's binding motif, no further support

Genes with the motif in their promoter (376):
NAC2, ndhI, PGSC0003DMG400000242, PGSC0003DMG400000261, PGSC0003DMG400000433, PGSC0003DMG400000460, PGSC0003DMG400000487, PGSC0003DMG400000488, PGSC0003DMG400000778, PGSC0003DMG400000780, PGSC0003DMG400000782, PGSC0003DMG400000979, PGSC0003DMG400001311, PGSC0003DMG400001611, PGSC0003DMG400001708, PGSC0003DMG400001722, PGSC0003DMG400001812, PGSC0003DMG400001864, PGSC0003DMG400001990, PGSC0003DMG400002127, PGSC0003DMG400002353, PGSC0003DMG400002695, PGSC0003DMG400002720, PGSC0003DMG400002741, PGSC0003DMG400003227,
PGSC0003DMG400003424, PGSC0003DMG400003507, PGSC0003DMG400003540, PGSC0003DMG400003546, PGSC0003DMG400003554, PGSC0003DMG400003772, PGSC0003DMG400003912, PGSC0003DMG400004448, PGSC0003DMG400004576, PGSC0003DMG400004623, PGSC0003DMG400004655, PGSC0003DMG400004682, PGSC0003DMG400004826, PGSC0003DMG400004833, PGSC0003DMG400004941, PGSC0003DMG400005130, PGSC0003DMG400005302, PGSC0003DMG400005472, PGSC0003DMG400005539, PGSC0003DMG400006012, PGSC0003DMG400006134, PGSC0003DMG400007071, PGSC0003DMG400007836, PGSC0003DMG400007885, PGSC0003DMG400008088,
PGSC0003DMG400008091, PGSC0003DMG400008143, PGSC0003DMG400008256, PGSC0003DMG400008569, PGSC0003DMG400008615, PGSC0003DMG400008741, PGSC0003DMG400008750, PGSC0003DMG400008822, PGSC0003DMG400008962, PGSC0003DMG400009025, PGSC0003DMG400009225, PGSC0003DMG400009268, PGSC0003DMG400009302, PGSC0003DMG400009371, PGSC0003DMG400009387, PGSC0003DMG400009451, PGSC0003DMG400009460, PGSC0003DMG400009570, PGSC0003DMG400009736, PGSC0003DMG400009919, PGSC0003DMG400010438, PGSC0003DMG400010545, PGSC0003DMG400010607, PGSC0003DMG400010616, PGSC0003DMG400010694,
PGSC0003DMG400011077, PGSC0003DMG400011132, PGSC0003DMG400011147, PGSC0003DMG400011151, PGSC0003DMG400011187, PGSC0003DMG400011708, PGSC0003DMG400011722, PGSC0003DMG400011785, PGSC0003DMG400011957, PGSC0003DMG400011969, PGSC0003DMG400012243, PGSC0003DMG400012405, PGSC0003DMG400012424, PGSC0003DMG400012526, PGSC0003DMG400012549, PGSC0003DMG400012638, PGSC0003DMG400012697, PGSC0003DMG400012703, PGSC0003DMG400012903, PGSC0003DMG400013359, PGSC0003DMG400013488, PGSC0003DMG400013588, PGSC0003DMG400013735, PGSC0003DMG400013896, PGSC0003DMG400014148,
PGSC0003DMG400014200, PGSC0003DMG400014206, PGSC0003DMG400014669, PGSC0003DMG400014699, PGSC0003DMG400014727, PGSC0003DMG400014728, PGSC0003DMG400014853, PGSC0003DMG400015211, PGSC0003DMG400015392, PGSC0003DMG400015442, PGSC0003DMG400015447, PGSC0003DMG400015468, PGSC0003DMG400015469, PGSC0003DMG400015534, PGSC0003DMG400015842, PGSC0003DMG400015899, PGSC0003DMG400015930, PGSC0003DMG400015945, PGSC0003DMG400016063, PGSC0003DMG400016115, PGSC0003DMG400016126, PGSC0003DMG400016403, PGSC0003DMG400016420, PGSC0003DMG400016497, PGSC0003DMG400016650,
PGSC0003DMG400017065, PGSC0003DMG400017186, PGSC0003DMG400017347, PGSC0003DMG400017407, PGSC0003DMG400017697, PGSC0003DMG400017762, PGSC0003DMG400017764, PGSC0003DMG400017892, PGSC0003DMG400017936, PGSC0003DMG400018020, PGSC0003DMG400018084, PGSC0003DMG400018396, PGSC0003DMG400018430, PGSC0003DMG400018431, PGSC0003DMG400018453, PGSC0003DMG400018561, PGSC0003DMG400019221, PGSC0003DMG400019289, PGSC0003DMG400019410, PGSC0003DMG400019535, PGSC0003DMG400019635, PGSC0003DMG400019744, PGSC0003DMG400019920, PGSC0003DMG400020028, PGSC0003DMG400020109,
PGSC0003DMG400020168, PGSC0003DMG400020253, PGSC0003DMG400020451, PGSC0003DMG400020484, PGSC0003DMG400020919, PGSC0003DMG400020938, PGSC0003DMG400021111, PGSC0003DMG400021214, PGSC0003DMG400021499, PGSC0003DMG400021605, PGSC0003DMG400021684, PGSC0003DMG400021808, PGSC0003DMG400021818, PGSC0003DMG400021836, PGSC0003DMG400021982, PGSC0003DMG400022172, PGSC0003DMG400022413, PGSC0003DMG400022448, PGSC0003DMG400022507, PGSC0003DMG400022529, PGSC0003DMG400022618, PGSC0003DMG400022788, PGSC0003DMG400022915, PGSC0003DMG400023137, PGSC0003DMG400023337,
PGSC0003DMG400023408, PGSC0003DMG400023692, PGSC0003DMG400023800, PGSC0003DMG400023957, PGSC0003DMG400024125, PGSC0003DMG400024244, PGSC0003DMG400024311, PGSC0003DMG400024313, PGSC0003DMG400024486, PGSC0003DMG400024525, PGSC0003DMG400024634, PGSC0003DMG400024699, PGSC0003DMG400024745, PGSC0003DMG400024884, PGSC0003DMG400025010, PGSC0003DMG400025041, PGSC0003DMG400025072, PGSC0003DMG400025104, PGSC0003DMG400025217, PGSC0003DMG400025376, PGSC0003DMG400025555, PGSC0003DMG400025688, PGSC0003DMG400025777, PGSC0003DMG400025813, PGSC0003DMG400025861,
PGSC0003DMG400026516, PGSC0003DMG400026525, PGSC0003DMG400026533, PGSC0003DMG400026534, PGSC0003DMG400026537, PGSC0003DMG400026638, PGSC0003DMG400026718, PGSC0003DMG400027002, PGSC0003DMG400027056, PGSC0003DMG400027427, PGSC0003DMG400027569, PGSC0003DMG400027582, PGSC0003DMG400027651, PGSC0003DMG400027677, PGSC0003DMG400027716, PGSC0003DMG400027777, PGSC0003DMG400027927, PGSC0003DMG400028113, PGSC0003DMG400028401, PGSC0003DMG400028407, PGSC0003DMG400028542, PGSC0003DMG400028674, PGSC0003DMG400028980, PGSC0003DMG400028987, PGSC0003DMG400028992,
PGSC0003DMG400029111, PGSC0003DMG400029137, PGSC0003DMG400029187, PGSC0003DMG400029349, PGSC0003DMG400029621, PGSC0003DMG400029859, PGSC0003DMG400030200, PGSC0003DMG400030511, PGSC0003DMG400030548, PGSC0003DMG400030631, PGSC0003DMG400030825, PGSC0003DMG400030877, PGSC0003DMG400030919, PGSC0003DMG400031328, PGSC0003DMG400031341, PGSC0003DMG400031428, PGSC0003DMG400031430, PGSC0003DMG400031744, PGSC0003DMG400031802, PGSC0003DMG400031834, PGSC0003DMG400032154, PGSC0003DMG400032778, PGSC0003DMG400032820, PGSC0003DMG400033154, PGSC0003DMG400033567,
PGSC0003DMG400033626, PGSC0003DMG400033691, PGSC0003DMG400033871, PGSC0003DMG400034115, PGSC0003DMG400034369, PGSC0003DMG400034641, PGSC0003DMG400034737, PGSC0003DMG400034825, PGSC0003DMG400034908, PGSC0003DMG400035162, PGSC0003DMG400035286, PGSC0003DMG400035474, PGSC0003DMG400035572, PGSC0003DMG400035614, PGSC0003DMG400035777, PGSC0003DMG400036010, PGSC0003DMG400036050, PGSC0003DMG400036119, PGSC0003DMG400036267, PGSC0003DMG400036516, PGSC0003DMG400036603, PGSC0003DMG400036877, PGSC0003DMG400036894, PGSC0003DMG400036941, PGSC0003DMG400037041,
PGSC0003DMG400037050, PGSC0003DMG400037065, PGSC0003DMG400037163, PGSC0003DMG400037188, PGSC0003DMG400037458, PGSC0003DMG400037877, PGSC0003DMG400037954, PGSC0003DMG400038181, PGSC0003DMG400038332, PGSC0003DMG400038679, PGSC0003DMG400039073, PGSC0003DMG400039174, PGSC0003DMG400039265, PGSC0003DMG400039396, PGSC0003DMG400039529, PGSC0003DMG400039558, PGSC0003DMG400039712, PGSC0003DMG400039904, PGSC0003DMG400040008, PGSC0003DMG400040696, PGSC0003DMG400040717, PGSC0003DMG400040795, PGSC0003DMG400040817, PGSC0003DMG400040873, PGSC0003DMG400041253,
PGSC0003DMG400041418, PGSC0003DMG400041456, PGSC0003DMG400041671, PGSC0003DMG400041703, PGSC0003DMG400042189, PGSC0003DMG400042294, PGSC0003DMG400042379, PGSC0003DMG400042497, PGSC0003DMG400042498, PGSC0003DMG400042584, PGSC0003DMG400042698, PGSC0003DMG400042916, PGSC0003DMG400043123, PGSC0003DMG400043177, PGSC0003DMG400043330, PGSC0003DMG400043384, PGSC0003DMG400043385, PGSC0003DMG400043520, PGSC0003DMG400043622, PGSC0003DMG400043709, PGSC0003DMG400043903, PGSC0003DMG400044526, PGSC0003DMG400044834, PGSC0003DMG400044865, PGSC0003DMG400044976,
PGSC0003DMG400045085, PGSC0003DMG400045123, PGSC0003DMG400045368, PGSC0003DMG400045448, PGSC0003DMG400045699, PGSC0003DMG400045731, PGSC0003DMG400045749, PGSC0003DMG400045865, PGSC0003DMG400045992, PGSC0003DMG400046009, PGSC0003DMG400046272, PGSC0003DMG400046357, PGSC0003DMG400046417, PGSC0003DMG400046503, PGSC0003DMG400046635, PGSC0003DMG400046771, PGSC0003DMG400046780, PGSC0003DMG400046832, PGSC0003DMG400046835, PGSC0003DMG400046970, PGSC0003DMG400047035, PGSC0003DMG400047169, PGSC0003DMG401005430, PGSC0003DMG401009603, PGSC0003DMG401012907,
PGSC0003DMG401012965, PGSC0003DMG401023052, PGSC0003DMG401023851, PGSC0003DMG401027184, PGSC0003DMG401028532, PGSC0003DMG401028717, PGSC0003DMG401029469, PGSC0003DMG401029471, PGSC0003DMG401030024, PGSC0003DMG401031484, PGSC0003DMG402000923, PGSC0003DMG402001903, PGSC0003DMG402005949, PGSC0003DMG402007428, PGSC0003DMG402016183, PGSC0003DMG402017464, PGSC0003DMG402017944, PGSC0003DMG402021149, PGSC0003DMG402022579, PGSC0003DMG402025809, PGSC0003DMG402027371, PGSC0003DMG402028731, PGSC0003DMG402031070, PGSC0003DMG403008678, PGSC0003DMG403010654,
PGSC0003DMG403031202
